# RNA processing > organelle machinery > pre-mRNA splicing

Organism: Setaria viridis
Source: MapMan bin assignment (PLAZA 5.0)

RNA processing > organelle machinery > pre-mRNA splicing > plastidial RNA splicing (18):
- LOC117841996 (protein THYLAKOID ASSEMBLY 8-like, chloroplastic)
- LOC117861235 (chloroplastic group IIA intron splicing facilitator CRS1, chloroplastic)
- LOC117837780 (DEAD-box ATP-dependent RNA helicase 3B, chloroplastic)
- LOC117837777 (CRS2-associated factor 1, chloroplastic)
- LOC117861942 (pentatricopeptide repeat-containing protein At3g42630)
- LOC117856959 (CRS2-associated factor 2, chloroplastic)
- LOC117833630 (CRM-domain containing factor CFM3, chloroplastic/mitochondrial)
- LOC117862994 (uncharacterized LOC117862994)
- LOC117846811 (uncharacterized LOC117846811)
- LOC117834529 (pentatricopeptide repeat-containing protein OTP51, chloroplastic)
- LOC117846807 (transcription termination factor MTERF4, chloroplastic)
- LOC117855081 (ribonuclease III domain-containing protein RNC1, chloroplastic)
- LOC117850385 (protein WHAT'S THIS FACTOR 1, chloroplastic)
- LOC117864098 (CRM-domain containing factor CFM2, chloroplastic)
- LOC117858332 (chloroplastic group IIB intron splicing facilitator CRS2, chloroplastic)
- LOC117859028 (peptidyl-tRNA hydrolase, mitochondrial)
- LOC117848514 (peptidyl-tRNA hydrolase, mitochondrial)
- LOC117837402 (DExH-box ATP-dependent RNA helicase DExH15 chloroplastic)

RNA processing > organelle machinery > pre-mRNA splicing > mitochondrial RNA splicing (22):
- LOC117838207 (nuclear intron maturase 2, mitochondrial)
- LOC117839129 (protein WHAT'S THIS FACTOR 9, mitochondrial)
- LOC117840615 (transcription termination factor MTERF4, chloroplastic)
- LOC117840966 (peptidyl-tRNA hydrolase, mitochondrial)
- LOC117843917 (uncharacterized LOC117843917)
- LOC117844794 (DEAD-box ATP-dependent RNA helicase 53)
- LOC117844821 (uncharacterized LOC117844821)
- LOC117845416 (RCC1 domain-containing protein RUG3, mitochondrial)
- LOC117848146 (uncharacterized LOC117848146)
- LOC117848731 (DEAD-box ATP-dependent RNA helicase 9)
- LOC117853191 (nuclear intron maturase 4, mitochondrial)
- LOC117853689 (pentatricopeptide repeat-containing protein At3g61360)
- LOC117853894 (nuclear intron maturase 3, mitochondrial)
- LOC117857488 (uncharacterized LOC117857488)
- LOC117857556 (uncharacterized LOC117857556)
- LOC117859971 (CRS2-associated factor 1, mitochondrial)
- LOC117860568 (CRS2-associated factor 2, mitochondrial)
- LOC117861309 (peptidyl-tRNA hydrolase, mitochondrial)
- LOC117861321 (pentatricopeptide repeat-containing protein At3g16010)
- LOC117865309 (pentatricopeptide repeat-containing protein At1g51965, mitochondrial)
- LOC117866192 (pentatricopeptide repeat-containing protein At1g74900, mitochondrial)
- Sevir.2G296700

Identifier: 16.11.4
Parent bin: RNA processing > organelle machinery
Child terms with annotated genes: RNA processing > organelle machinery > pre-mRNA splicing > plastidial RNA splicing (18); RNA processing > organelle machinery > pre-mRNA splicing > mitochondrial RNA splicing (22)
